Fatty acid biosynthesis in Spirosoma endophyticum

Class: Lipid metabolism. Proteins placed by automatic annotation (unreviewed entries).

Member: beta-ketoacyl-[acyl-carrier-protein] synthase III (EC 2.3.1.180). Genes: fabH (SAMN05216167_102121, A0A1I1L3B9), fabH (SAMN05216167_10963, A0A1I1WTI7)
  malonyl-[ACP] + acetyl-CoA + H(+) = 3-oxobutanoyl-[ACP] + CO2 + CoA [RHEA:12080]
Member: 3-oxoacyl-[acyl-carrier-protein] reductase (EC 1.1.1.100). Genes: SAMN05216167_1011044 (A0A1I1J7G3)
  a (3R)-hydroxyacyl-[ACP] + NADP(+) = a 3-oxoacyl-[ACP] + NADPH + H(+) [RHEA:17397]
Member: beta-ketoacyl-[acyl-carrier-protein] synthase I (EC 2.3.1.41); beta-ketoacyl-[acyl-carrier-protein] synthase II (EC 2.3.1.179). Genes: SAMN05216167_103122 (A0A1I1P4Z3), SAMN05216167_104360 (A0A1I1RDZ1)
  a fatty acyl-[ACP] + malonyl-[ACP] + H(+) = a 3-oxoacyl-[ACP] + holo-[ACP] + CO2 [RHEA:22836]
  (9Z)-hexadecenoyl-[ACP] + malonyl-[ACP] + H(+) = 3-oxo-(11Z)-octadecenoyl-[ACP] + holo-[ACP] + CO2 [RHEA:55040]
Other members. Genes: acpP (SAMN05216167_103123, A0A1I1P602), acpP (SAMN05216167_104263, A0A1I1R6B9), acpP (SAMN05216167_104448, A0A1I1RKK2), SAMN05216167_10965 (A0A1I1WTQ1)
